GABA receptor activation

Organism: Gallus gallus
Source: Reactome R-GGA-977443; GO: chemical synaptic transmission (GO:0007268)

Inferred computationally, by protein orthology, from the curated human pathway; names of forms and residue numbers follow that pathway's proteins.

PMID: 11283747, 15269338, 17364682, 20655485, 20655481

Parent pathway: Neurotransmitter receptors and postsynaptic signal transmission
Child pathways:
- GABA B receptor activation

Steps (the source gives no order):

1. GABR heteropentamers:GABA transport Cl- from extracellular region to cytosol
Equation: Cl- [extracellular region] → Cl- [cytosol]
Catalysed by: GABR heteropentamers:GABA [plasma membrane], chloride channel activity
Where:
  GABR heteropentamers:GABA = complex of GABA, GABR heteropentamers
  GABA = gamma-aminobutyric acid zwitterion
  GABR heteropentamers = any of 2GABRA:2GABRB:GABRG, 2GABRA:GABRB:GABRG:GABRQ
  2GABRA:2GABRB:GABRG = complex of 2 GABRAs, 2 GABRBs, GABRGs
  GABRAs = any of GABRA1, GABRA3, GABRA2:ARHGEF9, GABRA2, GABRA4, GABRA5, GABRA6
  GABRA2:ARHGEF9 = complex of GABRA2, ARHGEF9
  GABRBs = any of GABRB2, GABRB3
  GABRGs = any of GABRG2, GABRG3
  2GABRA:GABRB:GABRG:GABRQ = complex of 2 GABRAs, GABRBs, GABRB4, GABRGs
PMID: 10449790, 8391122, 8264558, 8382267, 1321750, 8719414, 8632757, 2465923, 19828786, 8719416, 18382465, 1664410, 17364682, 2847710, 15024690

2. GABRR pentamers:GABA transports extracellular Cl- to cytosol
Equation: Cl- [extracellular region] → Cl- [cytosol]
Catalysed by: GABRR pentamers:GABA [plasma membrane], chloride channel activity
Where:
  GABRR pentamers:GABA = complex of GABA, GABRR pentamers
  GABRR pentamers = any of GABRR1 pentamer, GABRR2 pentamer, GABRR3 pentamer
  GABRR1 pentamer = complex of 5 GABRR1
  GABRR2 pentamer = complex of 5 GABRR2
  GABRR3 pentamer = complex of 5 GABRR3
PMID: 17398006, 1315307, 10542332, 1849271

Participating genes (sub-pathways included) (48): ADCY1, ADCY2, ADCY3, ADCY5, ADCY6, ADCY7, ADCY8, ADCY9, ARHGEF9, GABBR2, GABRA1, GABRA2, GABRA3, GABRA4, GABRA5, GABRA6, GABRB2, GABRB3, GABRB4, GABRG2, GABRG3, GABRR1, GABRR2, GABRR3, GNAI1, GNAI2, GNAI3, GNAL, GNAT3, GNB1, GNB3, GNB4, GNB5, GNG10, GNG11, GNG12, GNG5, GNG7, GNGT2, KCNJ12, KCNJ15, KCNJ16, KCNJ2, KCNJ3, KCNJ4, KCNJ5, KCNJ6, RCJMB04_22c19